methylhalides biosynthesis (plants) in Scytosiphon promiscuus
Subsystem of fwgem Scytosiphon promiscuus MALE, a genome-scale metabolic model of Scytosiphon promiscuus. It holds 3 reactions and 1 gene.

1. AtHOL1 (RXN-11241)
   S-adenosyl-L-methionine + iodide -> S-adenosyl-L-homocysteine + methyl iodide  (cytosol)
   Genes: S_promiscuus_M_contig30_9655_1

2. RXN-11267
   S-adenosyl-L-methionine + chloride -> S-adenosyl-L-homocysteine + methyl chloride  (cytosol)
   Genes: S_promiscuus_M_contig30_9655_1

3. RXN-11268
   S-adenosyl-L-methionine + bromide -> S-adenosyl-L-homocysteine + methyl bromide  (cytosol)
   Genes: S_promiscuus_M_contig30_9655_1